A KEGG organism pathway
Organism: Cordyceps militaris (Eukaryotes > Fungi > Ascomycetes > Sordariomycetes)
The steps and any description are KEGG's general ones. This genome's genes are matched to them by orthology.

## Reaction sequence 1
Step 1: sn-Glycerol 3-phosphate => 1-Acyl-sn-glycerol 3-phosphate. sn-Glycerol 3-phosphate + Acyl-CoA <=> 1-Acyl-sn-glycerol 3-phosphate + CoA (R00851, EC 2.3.1.15). Catalysed by glycerol-3-phosphate O-acyltransferase / dihydroxyacetone phosphate acyltransferase: CCM_05062.
Step 2: 1-Acyl-sn-glycerol 3-phosphate => Phosphatidate. Phosphatidate + CoA <=> 1-Acyl-sn-glycerol 3-phosphate + Acyl-CoA (R02241, EC 2.3.1.51). Catalysed by lysophosphatidate acyltransferase: CCM_02787; lysophospholipid acyltransferase: CCM_05827; TAG lipase / steryl ester hydrolase / phospholipase A2 / LPA acyltransferase: CCM_08202; 1-acylglycerol-3-phosphate O-acyltransferase: CCM_03720.
Step 3: Phosphatidate => 1,2-Diacyl-sn-glycerol. Phosphatidate + H2O <=> 1,2-Diacyl-sn-glycerol + Orthophosphate (R02239, EC 3.1.3.4). Catalysed by phosphatidate phosphatase LPIN: CCM_05427; diacylglycerol diphosphate phosphatase / phosphatidate phosphatase: CCM_07138, CCM_01708.
Step 4: 1,2-Diacyl-sn-glycerol => Triacylglycerol. Triacylglycerol + CoA <=> 1,2-Diacyl-sn-glycerol + Acyl-CoA (R02251, EC 2.3.1.20). Catalysed by diacylglycerol O-acyltransferase 1: CCM_05029.

## Reaction sequence 2
Step 1: Triacylglycerol => 1,2-Diacyl-sn-glycerol. Triacylglycerol + H2O <=> 1,2-Diacyl-sn-glycerol + Fatty acid (R02250, EC 3.1.1.3). Catalysed by triacylglycerol lipase: CCM_08435; TAG lipase / steryl ester hydrolase / phospholipase A2 / LPA acyltransferase: CCM_08202; TAG lipase / lysophosphatidylethanolamine acyltransferase: CCM_06233; lipase ATG15: CCM_06112.
Step 2: 1,2-Diacyl-sn-glycerol => 1-Acylglycerol. 1,2-Diacyl-sn-glycerol + H2O <=> 1-Acylglycerol + Fatty acid (R02687, EC 3.1.1.3). Catalysed by triacylglycerol lipase: CCM_08435; TAG lipase / steryl ester hydrolase / phospholipase A2 / LPA acyltransferase: CCM_08202; TAG lipase / lysophosphatidylethanolamine acyltransferase: CCM_06233; lipase ATG15: CCM_06112.
Step 3: 1-Acylglycerol => Glycerol. 1-Acylglycerol + H2O <=> Glycerol + Fatty acid (R01351, EC 3.1.1.23). Catalysed by acylglycerol lipase: CCM_03975.

## Further reactions
  sn-Glycerol 3-phosphate => Glycerol. sn-Glycerol 3-phosphate + H2O <=> Glycerol + Orthophosphate (R00841, EC 3.1.3.21). Catalysed by glycerol-1-phosphatase: CCM_06603.
  Glycerol => sn-Glycerol 3-phosphate. ATP + Glycerol <=> ADP + sn-Glycerol 3-phosphate (R00847, EC 2.7.1.30). Catalysed by glycerol kinase: CCM_01737.
  Digalactosyl-diacylglycerol => 1,2-Diacyl-3-beta-D-galactosyl-sn-glycerol. Digalactosyl-diacylglycerol + H2O <=> 1,2-Diacyl-3-beta-D-galactosyl-sn-glycerol + D-Galactose (R04470, EC 3.2.1.22). Catalysed by alpha-galactosidase: CCM_08208, CCM_09074.
  1,2-Diacyl-sn-glycerol => Triacylglycerol. Phospholipid + 1,2-Diacyl-sn-glycerol <=> Lysophospholipid + Triacylglycerol (R05333, EC 2.3.1.158). Catalysed by phospholipid:diacylglycerol acyltransferase: CCM_01242.
  Glycerone => Glycerone phosphate. ATP + Glycerone <=> ADP + Glycerone phosphate (R01011, EC 2.7.1.29). Catalysed by triose/dihydroxyacetone kinase / FAD-AMP lyase (cyclizing): CCM_01642, CCM_03212, CCM_08253.
  D-Glyceraldehyde <=> D-Glycerate. D-Glyceraldehyde + NAD+ + H2O <=> D-Glycerate + NADH + H+ (R01752, EC 1.2.1.3). Catalysed by aldehyde dehydrogenase (NAD+): CCM_08475, CCM_05126, CCM_08195.
  D-Glycerate => 3-Phospho-D-glycerate. ATP + D-Glycerate <=> ADP + 3-Phospho-D-glycerate (R01514, EC 2.7.1.31). Catalysed by D-glycerate 3-kinase: CCM_04216.
  Glycerol <=> Glycerone. Glycerol + NADP+ <=> Glycerone + NADPH + H+ (R01039, EC 1.1.1.156). Catalysed by glycerol 2-dehydrogenase (NADP+): CCM_01682.
  Glycerol <=> D-Glyceraldehyde. Glycerol + NADP+ <=> D-Glyceraldehyde + NADPH + H+ (R01041, EC 1.1.1.2). Catalysed by alcohol dehydrogenase (NADP+): CCM_06364, CCM_07382, CCM_02761.

This pathway is Glycerolipid metabolism - Cordyceps militaris.
KEGG pathway cmt00561
Class: Metabolism > Lipid metabolism

## Modules complete in this genome
  Acylglycerol degradation (M00098)
  Triacylglycerol biosynthesis (M00089)
